# Vitamin B6 metabolism - Kangiella sediminilitoris
KEGG pathway ksd00750
Organism: Kangiella sediminilitoris (Prokaryotes > Bacteria > other Gammaproteobacteria > Kangiella)
Genes are placed on KEGG's reference pathway by orthology. The organism may not use every step.
Class: Metabolism > Metabolism of cofactors and vitamins

## Pyridoxal phosphate biosynthesis, erythrose-4P => pyridoxal-P (module M00124, partly present)
1) D-Erythrose 4-phosphate <=> 4-Phospho-D-erythronate. Reaction R01825. No gene is listed for this step.
2) 4-Phospho-D-erythronate <=> 2-Oxo-3-hydroxy-4-phosphobutanoate. 4-Phospho-D-erythronate + NAD+ <=> 2-Oxo-3-hydroxy-4-phosphobutanoate + NADH + H+ (R04210, EC 1.1.1.290). Catalysed by erythronate-4-phosphate dehydrogenase: KS2013_831.
3) 2-Oxo-3-hydroxy-4-phosphobutanoate <=> O-Phospho-4-hydroxy-L-threonine. O-Phospho-4-hydroxy-L-threonine + 2-Oxoglutarate <=> 2-Oxo-3-hydroxy-4-phosphobutanoate + L-Glutamate (R05085, EC 2.6.1.52). Catalysed by phosphoserine aminotransferase: KS2013_1485.
4) O-Phospho-4-hydroxy-L-threonine => 2-Amino-3-oxo-4-phosphonooxybutyrate. O-Phospho-4-hydroxy-L-threonine + NAD+ <=> 2-Amino-3-oxo-4-phosphonooxybutyrate + NADH + H+ (R05681, EC 1.1.1.262). Catalysed by 4-hydroxythreonine-4-phosphate dehydrogenase: KS2013_392.
5) 2-Amino-3-oxo-4-phosphonooxybutyrate => 3-Amino-2-oxopropyl phosphate. 2-Amino-3-oxo-4-phosphonooxybutyrate <=> 3-Amino-2-oxopropyl phosphate + CO2 (R07406, EC 1.1.1.262). Catalysed by 4-hydroxythreonine-4-phosphate dehydrogenase: KS2013_392.
6) 3-Amino-2-oxopropyl phosphate => Pyridoxine phosphate. 3-Amino-2-oxopropyl phosphate + 1-Deoxy-D-xylulose 5-phosphate <=> Pyridoxine phosphate + Orthophosphate + 2 H2O (R05838, EC 2.6.99.2). Catalysed by pyridoxine 5-phosphate synthase: KS2013_1684.
7) Pyridoxine phosphate => Pyridoxal phosphate. Reaction R00278. No gene is listed for this step.
